Organism: Glarea lozoyensis ATCC 20868. Proteins placed by automatic annotation (unreviewed entries).

Sub-pathway: nicotinate D-ribonucleotide from nicotinate
Step 1 of 1: nicotinate phosphoribosyltransferase (EC 6.3.4.21). Genes: GLAREA_11227 (S3EB39)
  5-phospho-alpha-D-ribose 1-diphosphate + nicotinate + ATP + H2O = nicotinate beta-D-ribonucleotide + ADP + phosphate + diphosphate [RHEA:36163]

Sub-pathway: quinolinate from L-kynurenine
Step 1 of 3: kynurenine 3-monooxygenase (EC 1.14.13.9). Genes: BNA4 (GLAREA_04299, S3DLU7)
  L-kynurenine + NADPH + O2 + H(+) = 3-hydroxy-L-kynurenine + NADP(+) + H2O [RHEA:20545]
Step 2 of 3: kynureninase (EC 3.7.1.3). Genes: BNA5 (GLAREA_11410, S3CHU4), BNA5 (GLAREA_07128, S3D8Q0)
  L-kynurenine + H2O = anthranilate + L-alanine + H(+) [RHEA:16813]
  3-hydroxy-L-kynurenine + H2O = 3-hydroxyanthranilate + L-alanine + H(+) [RHEA:25143]
Step 3 of 3: 3-hydroxyanthranilate 3,4-dioxygenase (EC 1.13.11.6). Genes: BNA1 (GLAREA_05397, S3DFZ3)
  3-hydroxyanthranilate + O2 = (2Z,4Z)-2-amino-3-carboxymuconate 6-semialdehyde [RHEA:17953]

Sub-pathway: nicotinate D-ribonucleotide from quinolinate
Step 1 of 1: nicotinate-nucleotide diphosphorylase (carboxylating) (EC 2.4.2.19). Genes: GLAREA_02465 (S3CJ58)
  nicotinate beta-D-ribonucleotide + CO2 + diphosphate = quinolinate + 5-phospho-alpha-D-ribose 1-diphosphate + 2 H(+) [RHEA:12733]

Sub-pathway: deamido-NAD(+) from nicotinate D-ribonucleotide
Step 1 of 1: nicotinate-nucleotide adenylyltransferase (EC 2.7.7.18); nicotinamide-nucleotide adenylyltransferase (EC 2.7.7.1). Genes: GLAREA_12517 (S3DIB1)
  nicotinate beta-D-ribonucleotide + ATP + H(+) = deamido-NAD(+) + diphosphate [RHEA:22860]
  beta-nicotinamide D-ribonucleotide + ATP + H(+) = diphosphate + NAD(+) [RHEA:21360]

Sub-pathway: NAD(+) from deamido-NAD(+) (L-Gln route)
Step 1 of 1: NAD(+) synthase (glutamine-hydrolyzing) (EC 6.3.5.1). Genes: GLAREA_08965 (S3DEJ3)
  deamido-NAD(+) + L-glutamine + ATP + H2O = L-glutamate + AMP + diphosphate + NAD(+) + H(+) [RHEA:24384]

Pathway: NAD(+) biosynthesis (cofactor biosynthesis) in Glarea lozoyensis ATCC 20868.
